Vancomycin resistance - Chondrinema litorale
KEGG pathway clit01502
Organism: Chondrinema litorale (Prokaryotes > Bacteria > Bacteroidota > Chondrinema)
Projected from a reference pathway through KEGG orthologs, so not all of it need apply to this organism.
Class: Human Diseases > Drug resistance: antimicrobial

Vancomycin (VCM) is a glycopeptide antibiotic agent that inhibits the synthesis of peptidolgycan in the production of bacterial cell walls. It is active in most Gram-positive bacteria and acts by binding to the D-Ala-D-Ala C-terminus of pentapeptide, thus blocking the addition of subunits to the peptidoglycan backbone. The resistance to VCM was first described among enterococci in the late 1980s in Europe. Subsequently, vancomycin-resistant enteococci (VRE) have been observed in many countries. The genes encoding resistance are carried on plasmids that can tranfer themselves from cell to cell and on tranponsons that can jump from plamids to the chromosome. Up to now, at least six resistance operon types are characterized, namely VanA, VanB, VanC, VanD, VanE and VanG. The VanA and VanB operons are detected on plasmids or in the chromosome, whereas the rest are found in the chromosome. In addition, Streptomyces, which is non-pathogenic, non-glycopeptide-producing actinomycete, also shows high-level resistance to VCM. In Streptomyces, novel genes (vanK and vanJ) are characterized with no counterparts found in the resistance clusters of pathogenic bacteria. The expression of vancomycin resistance pathway is induced by the VanS-VanR two component system, and D-Ala-D-Lac or D-Ala-D-Ser dipsipeptides are formed in place of D-Ala-D-Ala dipeptide. Thus, VCM cannot bind to pentadepsipeptide[D-Lac] or pentadepsipeptide[D-Ser]. The D-Ala-D-Lac variation shows high levels of resistance to VCM, especially in VanA type, wheras the D-Ala-D-Ser variation shows low levels of resistance. The modified pepidoglycan can interact with cross-linking enzymes (PBPs), thus cell wall is successfully formed.

Genes
- OQ292_15700: M15 family metallopeptidase [K08641; EC 3.4.13.22]
- OQ292_13995: bifunctional UDP-N-acetylmuramoyl-tripeptide:D-alanyl-D-alanine ligase/alanine racemase [K01798; EC 5.1.1.1, 6.3.2.10]
- murF (OQ292_01615): UDP-N-acetylmuramoyl-tripeptide--D-alanyl-D-alanine ligase [K01929; EC 6.3.2.10]
- mraY (OQ292_15495): phospho-N-acetylmuramoyl-pentapeptide-transferase [K01000; EC 2.7.8.13]
- murG (OQ292_15510): undecaprenyldiphospho-muramoylpentapeptide beta-N-acetylglucosaminyltransferase [K02563; EC 2.4.1.227]
